RNA polymerase in Haematobacter massiliensis OT1

Genome GCF_004328555.1 (Alphaproteobacteria); 7 of 16 orthologous groups present.

- RpoA, DNA-directed RNA polymerase, alpha subunit/40 kD subunit (COG0202): HmaOT1_RS10675 (WP_035714244.1, 338 aa)
- RpoB, DNA-directed RNA polymerase, beta subunit/140 kD subunit (COG0085): HmaOT1_RS10845 (WP_035715093.1, 1376 aa)
- RpoC, DNA-directed RNA polymerase, beta' subunit/160 kD subunit (COG0086): HmaOT1_RS10840 (WP_131389532.1, 1412 aa)
- RpoD, DNA-directed RNA polymerase, sigma subunit (sigma70/sigma32) (COG0568): HmaOT1_RS04845 (WP_035713334.1, 298 aa), HmaOT1_RS05670 (WP_035713033.1, 289 aa), HmaOT1_RS08815 (WP_035706106.1, 665 aa)
- RpoE, DNA-directed RNA polymerase specialized sigma subunit, sigma24 family (COG1595): HmaOT1_RS01890 (WP_088217435.1, 167 aa), HmaOT1_RS07730 (WP_035705667.1, 194 aa), HmaOT1_RS12140 (WP_088217293.1, 269 aa), HmaOT1_RS12145 (WP_035709004.1, 186 aa), HmaOT1_RS16920 (WP_165496725.1, 168 aa), HmaOT1_RS17805 (WP_035711581.1, 175 aa)
- RpoN, DNA-directed RNA polymerase specialized sigma subunit, sigma54 homolog (COG1508): HmaOT1_RS03235 (WP_242685232.1, 452 aa)
- RpoZ, DNA-directed RNA polymerase, subunit K/omega (COG1758): HmaOT1_RS02325 (WP_035707266.1, 117 aa)
Not found in this genome: RpoE (COG3343), RpoEps (COG5503), RpoF (COG1460), FliA (COG1191), RPB5 (COG2012), RPB7 (COG1095), RPB9 (COG1594), RPB11 (COG1761), RPC10 (COG1996)
